Organism: Komagataeibacter xylinus. Proteins placed by automatic annotation (unreviewed entries).

Sub-pathway: malonyl-CoA from acetyl-CoA
Step 1 of 1: biotin carboxylase (EC 6.3.4.14). Genes: accC (CFR75_10615, A0A318PHA9), accC (CFR75_15395, A0A318PHK0), accC (CFR75_02420, A0A318PKU9)
  N(6)-biotinyl-L-lysyl-[protein] + hydrogencarbonate + ATP = N(6)-carboxybiotinyl-L-lysyl-[protein] + ADP + phosphate + H(+) [RHEA:13501]
Step 1 of 1: acetyl-CoA carboxytransferase (EC 2.1.3.15). Genes: accA (CFR75_01990, A0A318PN34), accD (CFR75_07695, A0A318PPW0)
  N(6)-carboxybiotinyl-L-lysyl-[protein] + acetyl-CoA = N(6)-biotinyl-L-lysyl-[protein] + malonyl-CoA [RHEA:54728]

Pathway: malonyl-CoA biosynthesis (lipid metabolism) in Komagataeibacter xylinus.
